Phosphatidylethanolamine biosynthesis in Rouxiella aceris

Class: Phospholipid metabolism. Proteins placed by automatic annotation (unreviewed entries).

Sub-pathway: phosphatidylethanolamine from CDP-diacylglycerol
Step 2 of 2: phosphatidylserine decarboxylase (EC 4.1.1.65). Genes: psd (GW590_03305, A0A848MFW0)
  a 1,2-diacyl-sn-glycero-3-phospho-L-serine + H(+) = a 1,2-diacyl-sn-glycero-3-phosphoethanolamine + CO2 [RHEA:20828]
